A KEGG organism pathway
Organism: Xylanibacter ruminicola (Prokaryotes > Bacteria > Bacteroidota > Xylanibacter)
Derived from the reference map by orthology, which does not show that the pathway is active here.

Interactions and regulation (reference wiring, genes placed by orthology):
  PRU_2190 [MMAB] activates Cob(II)alamin by binding.
  Cobamide coenzyme activates mutB/mutA.
  Cobamide coenzyme binds PRU_0160 [MMAA].
  PRU_0160 [MMAA] binds mutB/mutA.

Genes:
  PRU_2190: ATP:cob(I)alamin adenosyltransferase [K00798; EC 2.5.1.17]
  PRU_0160: LAO/AO transport system ATPase [K07588; EC 3.6.5.-]
  mutB (PRU_1639): methylmalonyl-CoA mutase, large subunit [K01847; EC 5.4.99.2]
  mutA (PRU_1640): methylmalonyl-CoA mutase, small subunit [K01847; EC 5.4.99.2]
  metH (PRU_0799): 5-methyltetrahydrofolate--homocysteine methyltransferase [K00548; EC 2.1.1.13]

This pathway is Cobalamin transport and metabolism - Xylanibacter ruminicola.
KEGG pathway pru04980
Class: Organismal Systems > Digestive system
